A KEGG organism pathway
Organism: Clostridium innocuum (Prokaryotes > Bacteria > Clostridia > Clostridium)
Derived from the reference map by orthology, which does not show that the pathway is active here.

Reactions:
- Phosphonoacetaldehyde => Acetaldehyde. Phosphonoacetaldehyde + H2O <=> Acetaldehyde + Orthophosphate (R00747, EC 3.11.1.1). Catalysed by phosphonoacetaldehyde hydrolase: G4D55_04030.
- Methylphosphonate => alpha-D-Ribose 1-methylphosphonate 5-triphosphate. ATP + Methylphosphonate <=> alpha-D-Ribose 1-methylphosphonate 5-triphosphate + Adenine (R10185, EC 2.7.8.37). Catalysed by alpha-D-ribose 1-methylphosphonate 5-triphosphate synthase subunit PhnL: G4D55_14200; alpha-D-ribose 1-methylphosphonate 5-triphosphate synthase subunit PhnI: G4D55_14225; alpha-D-ribose 1-methylphosphonate 5-triphosphate synthase subunit PhnH: phnH (G4D55_14230); alpha-D-ribose 1-methylphosphonate 5-triphosphate synthase subunit PhnG: phnG (G4D55_14235).
- alpha-D-Ribose 1-methylphosphonate 5-triphosphate => alpha-D-Ribose 1-methylphosphonate 5-phosphate. alpha-D-Ribose 1-methylphosphonate 5-triphosphate + H2O <=> alpha-D-Ribose 1-methylphosphonate 5-phosphate + Diphosphate (R10186, EC 3.6.1.63). Catalysed by alpha-D-ribose 1-methylphosphonate 5-triphosphate diphosphatase: phnM (G4D55_14210).
- alpha-D-Ribose 1-methylphosphonate 5-phosphate => Methane + alpha-D-Ribose 1,2-cyclic phosphate 5-phosphate. alpha-D-Ribose 1-methylphosphonate 5-phosphate + S-Adenosyl-L-methionine + Reduced acceptor <=> alpha-D-Ribose 1,2-cyclic phosphate 5-phosphate + Methane + L-Methionine + 5'-Deoxyadenosine + Acceptor (R10204, EC 4.7.1.1). Catalysed by alpha-D-ribose 1-methylphosphonate 5-phosphate C-P lyase: G4D55_14220.
- alpha-D-Ribose 1,2-cyclic phosphate 5-phosphate => D-Ribose 2,5-bisphosphate. alpha-D-Ribose 1,2-cyclic phosphate 5-phosphate + H2O <=> D-Ribose 2,5-bisphosphate (R10972, EC 3.1.4.57). Catalysed by phosphoribosyl 1,2-cyclic phosphate 1,2-diphosphodiesterase: G4D55_14195.
- D-Ribose 2,5-bisphosphate => D-Ribose 5-phosphate. D-Ribose 2,5-bisphosphate + H2O <=> D-Ribose 5-phosphate + Orthophosphate (R10973, EC 3.1.4.57). Catalysed by phosphoribosyl 1,2-cyclic phosphate 1,2-diphosphodiesterase: G4D55_14195.
- 2-Aminoethylphosphonate => Phosphonoacetaldehyde. 2-Aminoethylphosphonate + Pyruvate <=> Phosphonoacetaldehyde + L-Alanine (R04152, EC 2.6.1.37). Catalysed by 2-aminoethylphosphonate-pyruvate transaminase: phnW (G4D55_04025).

This pathway is Phosphonate and phosphinate metabolism - Clostridium innocuum.
KEGG pathway ciu00440
Class: Metabolism > Metabolism of other amino acids

Natural products containing carbon-phosphorous bonds, so-called C-P compounds, are derivatives of phosphonate and phosphinate with substitution of alkyl group for hydrogen of phosphorus-hydrogen bonds. C-P compounds have been found in many organisms, but only protists and bacteria, mostly Actinobacteria, have biosynthetic capacity. A common reaction in the biosynthetic pathway is C-P bond forming reaction from phosphoenolpyruvate (PEP) to phosphonopyruvate (PnPy) catalyzed by PEP phosphomutase. 2-Aminoethylphosphonate (AEP) is the most abundant C-P compound in the natural world. AEP derivatives include phosphonoprotein, phosphonoglycan, and phosphonolipid. Other known C-P compounds are bioactive substances used in medicine (antibiotics) and agriculture (herbicide) such as fosfomycin, FR-33289, rhizocticin, and bialaphos.
